A KEGG organism pathway
Organism: Burkholderiales bacterium YL45 (Prokaryotes > Bacteria > Betaproteobacteria > unclassified Burkholderiales)
The steps and any description are KEGG's general ones. This genome's genes are matched to them by orthology.

Reaction sequence 1:
(1) L-Aspartate => 4-Phospho-L-aspartate. ATP + L-Aspartate <=> ADP + 4-Phospho-L-aspartate (R00480, EC 2.7.2.4). Catalysed by aspartate kinase: A4V04_02485.
(2) 4-Phospho-L-aspartate => L-Aspartate 4-semialdehyde. L-Aspartate 4-semialdehyde + Orthophosphate + NADP+ <=> 4-Phospho-L-aspartate + NADPH + H+ (R02291, EC 1.2.1.11). Catalysed by aspartate-semialdehyde dehydrogenase: A4V04_03480.
(3) L-Aspartate 4-semialdehyde => (2S,4S)-4-Hydroxy-2,3,4,5-tetrahydrodipicolinate. L-Aspartate 4-semialdehyde + Pyruvate <=> (2S,4S)-4-Hydroxy-2,3,4,5-tetrahydrodipicolinate + H2O (R10147, EC 4.3.3.7). Catalysed by 4-hydroxy-tetrahydrodipicolinate synthase: A4V04_03240.
(4) (2S,4S)-4-Hydroxy-2,3,4,5-tetrahydrodipicolinate => 2,3,4,5-Tetrahydrodipicolinate. 2,3,4,5-Tetrahydrodipicolinate + NAD+ + H2O <=> (2S,4S)-4-Hydroxy-2,3,4,5-tetrahydrodipicolinate + NADH + H+ (R04198, EC 1.17.1.8). Catalysed by 4-hydroxy-tetrahydrodipicolinate reductase: A4V04_01150. Alternatively: 2,3,4,5-Tetrahydrodipicolinate + NADP+ + H2O <=> (2S,4S)-4-Hydroxy-2,3,4,5-tetrahydrodipicolinate + NADPH + H+ (R04199, EC 1.17.1.8). Catalysed by 4-hydroxy-tetrahydrodipicolinate reductase: A4V04_01150.
(5) 2,3,4,5-Tetrahydrodipicolinate => N-Succinyl-2-L-amino-6-oxoheptanedioate. Succinyl-CoA + 2,3,4,5-Tetrahydrodipicolinate + H2O <=> CoA + N-Succinyl-2-L-amino-6-oxoheptanedioate (R04365, EC 2.3.1.117). Catalysed by 2,3,4,5-tetrahydropyridine-2,6-dicarboxylate N-succinyltransferase: A4V04_05940.
(6) N-Succinyl-2-L-amino-6-oxoheptanedioate <=> N-Succinyl-LL-2,6-diaminoheptanedioate. N-Succinyl-LL-2,6-diaminoheptanedioate + 2-Oxoglutarate <=> N-Succinyl-2-L-amino-6-oxoheptanedioate + L-Glutamate (R04475, EC 2.6.1.17). Catalysed by acetylornithine/N-succinyldiaminopimelate aminotransferase: A4V04_05310; N-succinyldiaminopimelate aminotransferase: A4V04_05935.
(7) N-Succinyl-LL-2,6-diaminoheptanedioate => LL-2,6-Diaminoheptanedioate. N-Succinyl-LL-2,6-diaminoheptanedioate + H2O <=> Succinate + LL-2,6-Diaminoheptanedioate (R02734, EC 3.5.1.18). Catalysed by succinyl-diaminopimelate desuccinylase: A4V04_05945.
(8) LL-2,6-Diaminoheptanedioate <=> meso-2,6-Diaminoheptanedioate (R02735, EC 5.1.1.7). Catalysed by diaminopimelate epimerase: A4V04_09275.
(9) meso-2,6-Diaminoheptanedioate => L-Lysine. meso-2,6-Diaminoheptanedioate <=> L-Lysine + CO2 (R00451, EC 4.1.1.20). Catalysed by diaminopimelate decarboxylase: A4V04_12900.

Further reactions:
  2-Oxoadipate <=> L-2-Aminoadipate. L-2-Aminoadipate + 2-Oxoglutarate <=> 2-Oxoadipate + L-Glutamate (R01939, EC 2.6.1.39). Catalysed by 2-aminoadipate transaminase: A4V04_03125.
  meso-2,6-Diaminoheptanedioate => UDP-N-acetylmuramoyl-L-alanyl-gamma-D-glutamyl-meso-2,6-diaminopimelate. ATP + UDP-N-acetylmuramoyl-L-alanyl-D-glutamate + meso-2,6-Diaminoheptanedioate <=> ADP + Orthophosphate + UDP-N-acetylmuramoyl-L-alanyl-gamma-D-glutamyl-meso-2,6-diaminopimelate (R02788, EC 6.3.2.13). Catalysed by UDP-N-acetylmuramoyl-L-alanyl-D-glutamate--2,6-diaminopimelate ligase: A4V04_11970.
  UDP-N-acetylmuramoyl-L-alanyl-gamma-D-glutamyl-meso-2,6-diaminopimelate => UDP-N-acetylmuramoyl-L-alanyl-D-glutamyl-6-carboxy-L-lysyl-D-alanyl-D-alanine. ATP + UDP-N-acetylmuramoyl-L-alanyl-gamma-D-glutamyl-meso-2,6-diaminopimelate + D-Alanyl-D-alanine <=> ADP + Orthophosphate + UDP-N-acetylmuramoyl-L-alanyl-D-glutamyl-6-carboxy-L-lysyl-D-alanyl-D-alanine (R04617, EC 6.3.2.10). Catalysed by UDP-N-acetylmuramoyl-tripeptide--D-alanyl-D-alanine ligase: A4V04_11965.
  L-Homoserine <=> L-Aspartate 4-semialdehyde. L-Homoserine + NAD+ <=> L-Aspartate 4-semialdehyde + NADH + H+ (R01773, EC 1.1.1.3). Catalysed by homoserine dehydrogenase: A4V04_07285.
  L-Homoserine <=> L-Aspartate 4-semialdehyde. L-Homoserine + NADP+ <=> L-Aspartate 4-semialdehyde + NADPH + H+ (R01775, EC 1.1.1.3). Catalysed by homoserine dehydrogenase: A4V04_07285.

Compounds on the reference map, across all species:
Acetyl-CoA; 2-Oxoglutarate; L-Lysine; L-Aspartate; L-Homoserine; 2-Oxoadipate; L-Aspartate 4-semialdehyde; N6-(L-1,3-Dicarboxypropyl)-L-lysine; LL-2,6-Diaminoheptanedioate; meso-2,6-Diaminoheptanedioate; L-2-Aminoadipate; (R)-2-Hydroxybutane-1,2,4-tricarboxylate; 4-Phospho-L-aspartate; L-2-Amino-6-oxoheptanedioate; 2,3,4,5-Tetrahydrodipicolinate; (Z)-But-1-ene-1,2,4-tricarboxylate; L-2-Aminoadipate 6-semialdehyde; N6-Acetyl-LL-2,6-diaminoheptanedioate; N-Succinyl-LL-2,6-diaminoheptanedioate; N-Succinyl-2-L-amino-6-oxoheptanedioate; UDP-N-acetylmuramoyl-L-alanyl-gamma-D-glutamyl-meso-2,6-diaminopimelate; UDP-N-acetylmuramoyl-L-alanyl-D-glutamyl-6-carboxy-L-lysyl-D-alanyl-D-alanine; alpha-Aminoadipoyl-S-acyl enzyme; N-Acetyl-L-2-amino-6-oxopimelate; L-2-Aminoadipate adenylate; Homoisocitrate; L-Pyrrolysine; LysW-gamma-L-alpha-aminoadipate; LysW-gamma-L-alpha-aminoadipyl 6-phosphate; LysW-gamma-L-alpha-aminoadipate 6-semialdehyde; LysW-gamma-L-lysine; (2S,4S)-4-Hydroxy-2,3,4,5-tetrahydrodipicolinate; (2R,3R)-3-Methylornithine; (2R,3R)-3-Methylornithinyl-N6-lysine; (2R,3R)-3-Methylglutamyl-5-semialdehyde-N6-lysine

Name of this pathway: Lysine biosynthesis - Burkholderiales bacterium YL45
KEGG pathway bbay00300
Class: Metabolism > Amino acid metabolism

Modules complete in this genome:
  Lysine biosynthesis, succinyl-DAP pathway, aspartate => lysine (M00016)

Related pathways:
  Glycolysis / Gluconeogenesis; Citrate cycle (TCA cycle); Alanine, aspartate and glutamate metabolism; Glycine, serine and threonine metabolism; Lysine degradation; Peptidoglycan biosynthesis; Pyruvate metabolism
